MapMan bin: Lipid metabolism > fatty acid metabolism > fatty acid desaturation > electron supply
Species: Solanum lycopersicum
Database: MapMan bin assignment (MapMan store resource 539)
Identifier: 5.1.7.1
Parent bin: Lipid metabolism > fatty acid metabolism > fatty acid desaturation
Child terms with annotated genes: Lipid metabolism > fatty acid metabolism > fatty acid desaturation > electron supply > NADH:cytochrome-b5 reductase (CBR1) (1); Lipid metabolism > fatty acid metabolism > fatty acid desaturation > electron supply > cytochrome electron shuttle hemoprotein (Cyt-b5) (8)

Lipid metabolism > fatty acid metabolism > fatty acid desaturation > electron supply > NADH:cytochrome-b5 reductase (CBR1) (1):
LOC101262269

Lipid metabolism > fatty acid metabolism > fatty acid desaturation > electron supply > cytochrome electron shuttle hemoprotein (Cyt-b5) (8):
LOC101261457, Solyc03g082600, LOC101256120, LOC101257772, Solyc06g053180, LOC101248404, CB5-B, LOC101264620
